Phosphatidylinositol phosphate biosynthesis in Streptomyces botrytidirepellens

Class: Phospholipid metabolism. Proteins placed by automatic annotation (unreviewed entries).

Member. Genes: EEJ42_44880 (A0A3M8SNY2)
  a CDP-1,2-diacyl-sn-glycerol + 1D-myo-inositol 3-phosphate = a 1,2-diacyl-sn-glycero-3-phospho-(1D-myo-inositol-3-phosphate) + CMP + H(+) [RHEA:60504]
  1,2-di-(9Z-octadecenoyl)-sn-glycero-3-cytidine-5'-diphosphate + 1D-myo-inositol 3-phosphate = 1,2-di-(9Z-octadecenoyl)-sn-glycero-3-phospho-(1D-myo-inositol-3-phosphate) + CMP + H(+) [RHEA:61216]
